# Multi-process regulation > circadian clock system > core oscillator protein (LHY/CCA1)

Organism: Erigeron canadensis
Source: MapMan bin assignment (PLAZA 5.0)

Genes assigned to this bin (1):
- ECA240G1436

Identifier: 27.1.1
Parent bin: Multi-process regulation > circadian clock system
